Phosphatidylglycerol biosynthesis in Elsinoe batatas

Class: Phospholipid metabolism. Proteins placed by automatic annotation (unreviewed entries).

Sub-pathway: phosphatidylglycerol from CDP-diacylglycerol
Step 1 of 2: CDP-diacylglycerol--glycerol-3-phosphate 1-phosphatidyltransferase (EC 2.7.8.5). Genes: KVT40_001828 (A0A8K0PLQ3)
  a CDP-1,2-diacyl-sn-glycerol + sn-glycerol 3-phosphate = a 1,2-diacyl-sn-glycero-3-phospho-(1'-sn-glycero-3'-phosphate) + CMP + H(+) [RHEA:12593]
